One subsystem of 2518605.3 (emmamglass/ProbioticsAndWomensHealth), a genome-scale metabolic model of Segatella hominis: 17 reactions and 18 genes.
The model file names no subsystems; reactions are grouped by the subsystem or pathway that their identifiers have in BiGG, VMH, KEGG or MetaCyc, so a group may be only a fragment of its pathway.
Identifiers like pru:PRU_0420 are KEGG genes, often of other species, which seem to stand in for this genome's matching genes.

reaction | equation | compartment | EC | gene rule | PMID
L-Arabinose aldose-ketose-isomerase | alpha-L-Arabinose ⇌ L-Ribulose | cytosol | 5.3.1.4 | pru:PRU_0420 | -
ATP:L-ribulose 5-phosphotransferase | ATP + L-Ribulose ⇌ L-ribulose-5-phosphate + ADP + H+ | cytosol | 2.7.1.16 | lpl:lp_3556 | -
L-ribulose-5-phosphate 4-epimerase | L-ribulose-5-phosphate ⇌ D-Xylulose5-phosphate | cytosol | 5.1.3.4 | pdt:Prede_1734 or myr:MYRA21_3191 | -
Xylulokinase | D-Lyxulose + ATP ⇌ ADP + H+ + D-Xylulose5-phosphate | cytosol | 2.7.1.17 | poc:NCTC13071_01513 | -
D-Altronate Hydro-Lyase (2-Dehydro-3-Deoxy-D-Gluconate-Forming) | D-Altronate → 2-keto-3-deoxygluconate + H2O | cytosol | 4.2.1.7 | pru:PRU_0875 | -
2-Dehydro-3-deoxy-D-gluconate:NAD+ 5-oxidoreductase | NAD + 2-keto-3-deoxygluconate ⇌ 2,5-Diketo-3-deoxy-D-gluconate + NADH + H+ | cytosol | 1.1.1.125, 1.1.1.127 | cate:C2869_03890 | -
5-Dehydro-4-deoxy-D-glucuronate ketol-isomerase | 5-Dehydro-4-deoxy-D-glucuronate ⇌ 2,5-Diketo-3-deoxy-D-gluconate | cytosol | 5.3.1.17 | ash:AL1_00940 or pdt:Prede_2707 | -
D-Mannonate:NAD+ 5-oxidoreductase | D-Mannonate + NAD ⇌ D-Fructuronate + NADH + H+ | cytosol | 1.1.1.57 | pru:PRU_0735 | -
D-glucuronate aldose-ketose-isomerase | beta-D-Glucuronic acid ⇌ D-Fructuronate | cytosol | 5.3.1.12 | poc:NCTC13071_01793 | -
D-Galacturonate aldose-ketose-isomerase | galacturonate ⇌ D-Tagaturonate | cytosol | 5.3.1.12 | poc:NCTC13071_01793 | -
D-Altronate:NAD+ 3-oxidoreductase | NAD + D-Altronate ⇌ NADH + H+ + D-Tagaturonate | cytosol | 1.1.1.58 | pdt:Prede_2292 or sbu:SpiBuddy_3010 | -
2,3-cis-polyol(DPN) dehydrogenase (C3-5) | Xylitol + NAD ⇌ NADH + H+ + D-Lyxulose | cytosol | 1.1.1.9 | bacc:BRDCF_p2238 | -
D-mannonate hydro-lyase | D-Mannonate → H2O + 2-keto-3-deoxygluconate | cytosol | 4.2.1.8 | pru:PRU_0736 | -
Atp:L-Xylulose 1-Phosphotransferase | L-Lyxulose + ATP ⇌ L-Xylulose 1-phosphate + ADP + H+ | cytosol | 2.7.1.5 | pdt:Prede_0972 | -
L-Xylulose 1-Phosphate Glycolaldehyde-Lyase (Glycerone-Phosphate-Forming) | L-Xylulose 1-phosphate ⇌ Glycerone-phosphate + Glycolaldehyde | cytosol | 4.1.2.19 | pdt:Prede_0964 | -
ATP:D-ribulose 5-phosphotransferase | alpha-D-Ribulose + ATP ⇌ ADP + H+ + D-Ribulose5-phosphate | cytosol | 2.7.1.16 | lpl:lp_3556 | -
4-(4-Deoxy-Alpha-D-Galact-4-Enuronosyl)-D-Galacturonate Lyase | 4-(4-Deoxy-alpha-D-gluc-4-enuronosyl)-D-galacturonate → 2 5-Dehydro-4-deoxy-D-glucuronate | cytosol | 4.2.2.6 | gba:J421_5650 | -

Subsystem: Pentose and glucuronate interconversions